LPS core biosynthesis in Epilithonimonas hominis

Class: Bacterial outer membrane biogenesis. Proteins placed by automatic annotation (unreviewed entries).

Member: lipid IVA 3-deoxy-D-manno-octulosonic acid transferase (EC 2.4.99.12). Genes: SAMN05421793_10848 (A0A1H6INU8)
  lipid IVA (E. coli) + CMP-3-deoxy-beta-D-manno-octulosonate = alpha-Kdo-(2->6)-lipid IVA (E. coli) + CMP + H(+) [RHEA:28066]
